Glyoxylate and dicarboxylate metabolism in Williamsia muralis NBRC 105860
Subsystem of EMBL GEMs Williamsia muralis NBRC 105860, a genome-scale metabolic model of Williamsia muralis NBRC 105860. It holds 4 reactions and 6 genes.
The model file names no subsystems; reactions are grouped by the subsystem or pathway that their identifiers have in BiGG, VMH, KEGG or MetaCyc, so a group may be only a fragment of its pathway.

- Glycolate + O2 -> Glyoxylate + Hydrogen peroxide in the cytosol. Glycolate oxidase (EC 1.1.3.15), encoded by WP_062795500.1 or WP_062797079.1 or WP_062799035.1.
- Glyoxylate + H2O + Nicotinamide adenine dinucleotide -> 2 H+ + Nicotinamide adenine dinucleotide - reduced + Oxalate in the cytosol. Glyoxylate oxidase, encoded by WP_023955193.1 or WP_062798950.1.
- Glyoxylate + L-Serine <-> Glycine + Hydroxypyruvate in the cytosol. Serine-glyoxilate aminotransferase (EC 2.6.1.45), no gene assigned.
- Glycine + H2O + O2 -> Glyoxylate + Hydrogen peroxide + Ammonium in the cytosol. Glycine oxidase (EC 1.4.3.19, 1.4.3.3), encoded by WP_062794963.1.

Genes: WP_023955193.1, WP_062798950.1, WP_062795500.1, WP_062797079.1, WP_062799035.1, WP_062794963.1